N-acetylneuraminate degradation in Eubacterium callanderi

Class: Amino-sugar metabolism. Proteins placed by automatic annotation (unreviewed entries).

Sub-pathway: D-fructose 6-phosphate from N-acetylneuraminate
Step 1 of 5: N-acetylneuraminate lyase (EC 4.1.3.3). Genes: nanA (ELI_4530, E3GR22)
  aceneuramate = aldehydo-N-acetyl-D-mannosamine + pyruvate [RHEA:23296]
Step 3 of 5: N-acylglucosamine-6-phosphate 2-epimerase (EC 5.1.3.9). Genes: nanE (ELI_4531, E3GR23)
  an N-acyl-D-glucosamine 6-phosphate = an N-acyl-D-mannosamine 6-phosphate [RHEA:23932]
Step 5 of 5: glucosamine-6-phosphate deaminase (EC 3.5.99.6). Genes: nagB (ELI_4533, E3GR25)
  alpha-D-glucosamine 6-phosphate + H2O = beta-D-fructose 6-phosphate + NH4(+) [RHEA:12172]
